Pectin degradation in Propionibacterium cyclohexanicum

Class: Glycan metabolism. Proteins placed by automatic annotation (unreviewed entries).

Sub-pathway: 2-dehydro-3-deoxy-D-gluconate from pectin
Step 4 of 5: 5-dehydro-4-deoxy-D-glucuronate isomerase (EC 5.3.1.17). Genes: kduI (SAMN05443377_13414, A0A1H9U1W6)
  5-dehydro-4-deoxy-D-glucuronate = 3-deoxy-D-glycero-2,5-hexodiulosonate [RHEA:23896]
